Arginine and proline metabolism in Agromyces subbeticus DSM 16689
Subsystem of EMBL GEMs Agromyces subbeticus DSM 16689, a genome-scale metabolic model of Agromyces subbeticus DSM 16689. It holds 29 reactions and 30 genes.
The model file names no subsystems; reactions are grouped by the subsystem or pathway that their identifiers have in BiGG, VMH, KEGG or MetaCyc, so a group may be only a fragment of its pathway.

1. Acetylornithine deacetylase (ACODA), EC 3.5.1.16
   N2-Acetyl-L-ornithine + H2O => Acetate + Ornithine  (cytosol)
   Genes: WP_022892110.1

2. Ornithine carbamoyltransferase (OCBT), EC 2.1.3.3
   Carbamoyl phosphate + Ornithine <=> L-Citrulline + H+ + Phosphate  (cytosol)
   Genes: WP_022894790.1

3. Argininosuccinate synthase (ARGSS), EC 6.3.4.5
   L-Aspartate + ATP + L-Citrulline => AMP + N(omega)-(L-Arginino)succinate + H+ + Diphosphate  (cytosol)
   Genes: WP_022892787.1

4. Argininosuccinate lyase (ARGSL), EC 4.3.2.1
   N(omega)-(L-Arginino)succinate <=> L-Arginine + Fumarate  (cytosol)
   Genes: WP_022892787.1 or WP_022894791.1

5. Arginine decarboxylase (ARGDC), EC 4.1.1.19
   L-Arginine + H+ => Agmatine + CO2  (cytosol)

6. Agmatinase (AGMT), EC 3.5.3.11
   Agmatine + H2O => Putrescine + Urea  (cytosol)
   Genes: WP_022893164.1

7. Putrescine Transaminase (PTRCTA), EC 2.6.1.82
   2-Oxoglutarate + Putrescine => 4-Aminobutanal + L-Glutamate  (cytosol)

8. Aminobutyraldehyde dehydrogenase (ABUTD), EC 1.2.1.3
   4-Aminobutanal + H2O + NAD+ => 4-Aminobutanoate + 2 H+ + NADH  (cytosol)
   Genes: WP_022891319.1 or WP_022893126.1

9. 4-aminobutyrate transaminase (ABTA), EC 2.6.1.19
   4-Aminobutanoate + 2-Oxoglutarate => L-Glutamate + Succinic semialdehyde  (cytosol)
   Genes: WP_022891420.1 or WP_022891488.1

10. N-acetylglutamate synthase (ACGS), EC 2.3.1.1
   Acetyl-CoA + L-Glutamate => N-Acetyl-L-glutamate + CoA + H+  (cytosol)
   Genes: WP_022893960.1 or WP_022894787.1

11. Acetylglutamate kinase (ACGK), EC 2.7.2.8
   N-Acetyl-L-glutamate + ATP => N-Acetyl-L-glutamyl 5-phosphate + ADP  (cytosol)
   Genes: WP_022894788.1

12. N-acetyl-g-glutamyl-phosphate reductase (AGPR), EC 1.2.1.38
   N-Acetyl-L-glutamate 5-semialdehyde + NADP+ + Phosphate <=> N-Acetyl-L-glutamyl 5-phosphate + H+ + NADPH  (cytosol)
   Genes: WP_022894786.1

13. Acetylornithine transaminase (ACOTA), EC 2.6.1.11
   N2-Acetyl-L-ornithine + 2-Oxoglutarate <=> N-Acetyl-L-glutamate 5-semialdehyde + L-Glutamate  (cytosol)
   Genes: WP_022892817.1 or WP_022894789.1

14. N-acetylornithine deacetylase (NACODA)
   N-Acetyl-L-glutamate 5-semialdehyde + H2O => Acetate + L-Glutamate 5-semialdehyde  (cytosol)
   Genes: WP_022892110.1

15. L-glutamate 5-semialdehyde dehydratase (spontaneous) (G5SADs)
   L-Glutamate 5-semialdehyde => 1-Pyrroline-5-carboxylate + H+ + H2O  (cytosol)
   Genes: none (spontaneous)

16. 1-pyrroline-5-carboxylate dehydrogenase (P5CD), EC 1.5.1.12
   1-Pyrroline-5-carboxylate + 2 H2O + NAD+ => L-Glutamate + H+ + NADH  (cytosol)
   Genes: WP_022890980.1 or WP_022893929.1

17. Glutamate 5-kinase (GLU5K), EC 2.7.2.11
   ATP + L-Glutamate => ADP + L-Glutamate 5-phosphate  (cytosol)
   Genes: WP_022892061.1

18. Glutamate-5-semialdehyde dehydrogenase (G5SD), EC 1.2.1.41
   L-Glutamate 5-phosphate + H+ + NADPH => L-Glutamate 5-semialdehyde + NADP+ + Phosphate  (cytosol)
   Genes: WP_022892062.1

19. Glutamate 5 semialdehyde dehydrogenase (G5SD2), EC 1.2.1.41
   L-Glutamate 5-phosphate + H+ + NADH => L-Glutamate 5-semialdehyde + NAD+ + Phosphate  (cytosol)
   Genes: WP_022892062.1

20. Pyrroline-5-carboxylate reductase (P5CR), EC 1.5.1.2
   1-Pyrroline-5-carboxylate + 2 H+ + NADPH => NADP+ + L-Proline  (cytosol)
   Genes: WP_022891157.1

21. Proline dehydrogenase (PROD2), EC 1.5.99.8
   FAD + L-Proline => 1-Pyrroline-5-carboxylate + FADH2 + H+  (cytosol)
   Genes: WP_022890980.1 or WP_022893929.1

22. Pyrroline-5-carboxylate reductase(nadh) (P5CRx), EC 1.5.99.8
   1-Pyrroline-5-carboxylate + 2 H+ + NADH => NAD+ + L-Proline  (cytosol)
   Genes: WP_022891157.1

23. Gamma-hydroxybutyrate dehydrogenase (NADH) (GHBDHx), EC 1.1.1.61
   H+ + NADH + Succinic semialdehyde <=> Gamma-hydroxybutyrate + NAD+  (cytosol)

24. Succinate-semialdehyde dehydrogenase (NAD) (SSALx), EC 1.2.1.24
   H2O + NAD+ + Succinic semialdehyde => 2 H+ + NADH + Succinate  (cytosol)
   Genes: WP_022891422.1 or WP_022893050.1 or WP_022894600.1 or WP_026481807.1 or (WP_022894492.1 and WP_022894600.1)

25. Succinate-semialdehyde dehydrogenase (NADP) (SSALy), EC 1.2.1.79
   H2O + NADP+ + Succinic semialdehyde => 2 H+ + NADPH + Succinate  (cytosol)
   Genes: WP_022891422.1 or WP_022894492.1 or WP_022894600.1 or WP_026481807.1 or (WP_022894492.1 and WP_022894600.1)

26. Ornithine cyclodeaminase (ORNCD), EC 4.3.1.12
   Ornithine => Ammonium + L-Proline  (cytosol)
   Genes: WP_022891473.1

27. Ornithine transaminase (ORNTA), EC 2.6.1.13
   2-Oxoglutarate + Ornithine => L-Glutamate + L-Glutamate 5-semialdehyde  (cytosol)
   Genes: WP_022890990.1

28. Aminopeptidase (pro-gly) (AMPTASEPG)
   H2O + L-Prolinylglycine => Glycine + L-Proline  (cytosol)
   Genes: WP_026482460.1

29. Carbamoyl-phosphate synthase (glutamine-hydrolysing) (CBPS), EC 6.3.5.5
   2 ATP + L-Glutamine + H2O + Bicarbonate => 2 ADP + Carbamoyl phosphate + L-Glutamate + 2 H+ + Phosphate  (cytosol)
   Genes: WP_022891984.1 or WP_026481933.1

Genes: WP_022891420.1, WP_022891488.1, WP_022891319.1, WP_022893126.1, WP_022894788.1, WP_022893960.1, WP_022894787.1, WP_022892110.1, WP_022892817.1, WP_022894789.1, WP_022893164.1, WP_022894786.1, WP_026482460.1, WP_022892787.1, WP_022894791.1, WP_022891984.1, WP_026481933.1, WP_022892062.1, WP_022892061.1, WP_022894790.1, WP_022891473.1, WP_022890990.1, WP_022890980.1, WP_022893929.1, WP_022891157.1, WP_022891422.1, WP_022893050.1, WP_022894600.1, WP_026481807.1, WP_022894492.1